Organism: Thermofilum pendens Hrk 5. Proteins placed by automatic annotation (unreviewed entries).

Sub-pathway: isopentenyl diphosphate from (R)-mevalonate
Step 1 of 3: mevalonate kinase (EC 2.7.1.36). Genes: mvk (Tpen_0891, A1RYL2)
  (R)-mevalonate + ATP = (R)-5-phosphomevalonate + ADP + H(+) [RHEA:17065]

Pathway: isopentenyl diphosphate biosynthesis via mevalonate pathway (isoprenoid biosynthesis) in Thermofilum pendens Hrk 5.
